Solute transport > carrier-mediated transport > CPA superfamily > CPA-1 family > proton:cation antiporter (NHX)
Lactuca sativa, MapMan bin assignment (PLAZA 5.0)

Identifier: 24.2.8.1.1
Parent bin: Solute transport > carrier-mediated transport > CPA superfamily > CPA-1 family

Genes assigned to this bin (7):
- Lsat_1_v5_gn_3_26040
- Lsat_1_v5_gn_4_64520
- Lsat_1_v5_gn_5_188861
- Lsat_1_v5_gn_5_51980
- Lsat_1_v5_gn_7_113440
- Lsat_1_v5_gn_9_5361
- Lsat_1_v5_gn_9_91021
